A6KPY4
Organism: Rattus norvegicus (translated from human by orthology)
Identifier: A6KPY4

Regulation collected from pathway and interaction resources:
1. E2f4 regulates transcription of A6KPY4 [HTRIdb; PMID 17531812]
2. Transcription factors without a cited paper, each regulates transcription of A6KPY4: Gata4 [HOCOMOCO, KEGG, DoRothEA confidence C]